Organism: Akanthomyces lecanii. Proteins placed by automatic annotation (unreviewed entries).

Sub-pathway: (R)-mevalonate from acetyl-CoA
Step 3 of 3: hydroxymethylglutaryl-CoA reductase (NADPH) (EC 1.1.1.34). Genes: LLEC1_05722 (A0A179IQP8)
  (R)-mevalonate + 2 NADP(+) + CoA = (3S)-3-hydroxy-3-methylglutaryl-CoA + 2 NADPH + 2 H(+) [RHEA:15989]

Pathway: (R)-mevalonate biosynthesis (metabolic intermediate biosynthesis) in Akanthomyces lecanii.
